Organism: Panagrellus redivivus. Proteins placed by automatic annotation (unreviewed entries).

Member: 3-hydroxyacyl-[acyl-carrier-protein] dehydratase (EC 4.2.1.59); 3-oxoacyl-[acyl-carrier-protein] reductase (EC 1.1.1.100); beta-ketoacyl-[acyl-carrier-protein] synthase I (EC 2.3.1.41); enoyl-[acyl-carrier-protein] reductase (NADPH, Re-specific) (EC 1.3.1.39); enoyl-[acyl-carrier-protein] reductase (EC 1.3.1.104); oleoyl-[acyl-carrier-protein] hydrolase (EC 3.1.2.14); [acyl-carrier-protein] S-acetyltransferase (EC 2.3.1.38). Genes: A0A7E4UMS9
  a (3R)-hydroxyacyl-[ACP] = a (2E)-enoyl-[ACP] + H2O [RHEA:13097]
  (3R)-hydroxydecanoyl-[ACP] = (2E)-decenoyl-[ACP] + H2O [RHEA:41860]
  a (3R)-hydroxyacyl-[ACP] + NADP(+) = a 3-oxoacyl-[ACP] + NADPH + H(+) [RHEA:17397]
  a fatty acyl-[ACP] + malonyl-[ACP] + H(+) = a 3-oxoacyl-[ACP] + holo-[ACP] + CO2 [RHEA:22836]
  octanoyl-[ACP] + malonyl-[ACP] + H(+) = 3-oxodecanoyl-[ACP] + holo-[ACP] + CO2 [RHEA:41852]
  dodecanoyl-[ACP] + malonyl-[ACP] + H(+) = 3-oxotetradecanoyl-[ACP] + holo-[ACP] + CO2 [RHEA:41884]
  tetradecanoyl-[ACP] + malonyl-[ACP] + H(+) = 3-oxohexadecanoyl-[ACP] + holo-[ACP] + CO2 [RHEA:41900]
  hexanoyl-[ACP] + malonyl-[ACP] + H(+) = 3-oxooctanoyl-[ACP] + holo-[ACP] + CO2 [RHEA:41836]
  decanoyl-[ACP] + malonyl-[ACP] + H(+) = 3-oxododecanoyl-[ACP] + holo-[ACP] + CO2 [RHEA:41868]
  butanoyl-[ACP] + malonyl-[ACP] + H(+) = 3-oxohexanoyl-[ACP] + holo-[ACP] + CO2 [RHEA:41820]
  a 2,3-saturated acyl-[ACP] + NADP(+) = a (2E)-enoyl-[ACP] + NADPH + H(+) [RHEA:22564]
  (3R)-hydroxyhexadecanoyl-[ACP] = (2E)-hexadecenoyl-[ACP] + H2O [RHEA:41908]
  (3R)-hydroxydodecanoyl-[ACP] = (2E)-dodecenoyl-[ACP] + H2O [RHEA:41876]
  (3R)-hydroxybutanoyl-[ACP] = (2E)-butenoyl-[ACP] + H2O [RHEA:41808]
  (3R)-hydroxyoctanoyl-[ACP] = (2E)-octenoyl-[ACP] + H2O [RHEA:41844]
  (3R)-hydroxytetradecanoyl-[ACP] = (2E)-tetradecenoyl-[ACP] + H2O [RHEA:41892]
  3-oxohexadecanoyl-[ACP] + NADPH + H(+) = (3R)-hydroxyhexadecanoyl-[ACP] + NADP(+) [RHEA:41904]
  (3R)-hydroxyhexanoyl-[ACP] = (2E)-hexenoyl-[ACP] + H2O [RHEA:41828]
  3-oxodecanoyl-[ACP] + NADPH + H(+) = (3R)-hydroxydecanoyl-[ACP] + NADP(+) [RHEA:41856]
  3-oxohexanoyl-[ACP] + NADPH + H(+) = (3R)-hydroxyhexanoyl-[ACP] + NADP(+) [RHEA:41824]
  hexadecanoyl-[ACP] + malonyl-[ACP] + H(+) = 3-oxooctadecanoyl-[ACP] + holo-[ACP] + CO2 [RHEA:41916]
  (2E)-butenoyl-[ACP] + NADPH + H(+) = butanoyl-[ACP] + NADP(+) [RHEA:41812]
  3-oxooctanoyl-[ACP] + NADPH + H(+) = (3R)-hydroxyoctanoyl-[ACP] + NADP(+) [RHEA:41840]
  3-oxobutanoyl-[ACP] + NADPH + H(+) = (3R)-hydroxybutanoyl-[ACP] + NADP(+) [RHEA:41804]
  (2E)-octenoyl-[ACP] + NADPH + H(+) = octanoyl-[ACP] + NADP(+) [RHEA:41848]
  (3R)-hydroxyoctadecanoyl-[ACP] = (2E)-octadecenoyl-[ACP] + H2O [RHEA:41924]
  acetyl-[ACP] + malonyl-[ACP] + H(+) = 3-oxobutanoyl-[ACP] + holo-[ACP] + CO2 [RHEA:41800]
  3-oxotetradecanoyl-[ACP] + NADPH + H(+) = (3R)-hydroxytetradecanoyl-[ACP] + NADP(+) [RHEA:41888]
  (2E)-decenoyl-[ACP] + NADPH + H(+) = decanoyl-[ACP] + NADP(+) [RHEA:41864]
  (2E)-dodecenoyl-[ACP] + NADPH + H(+) = dodecanoyl-[ACP] + NADP(+) [RHEA:41880]
  3-oxododecanoyl-[ACP] + NADPH + H(+) = (3R)-hydroxydodecanoyl-[ACP] + NADP(+) [RHEA:41872]
  (2E)-octadecenoyl-[ACP] + NADPH + H(+) = octadecanoyl-[ACP] + NADP(+) [RHEA:41928]
  tetradecanoyl-[ACP] + H2O = tetradecanoate + holo-[ACP] + H(+) [RHEA:30123]
  (2E)-tetradecenoyl-[ACP] + NADPH + H(+) = tetradecanoyl-[ACP] + NADP(+) [RHEA:41896]
  holo-[ACP] + acetyl-CoA = acetyl-[ACP] + CoA [RHEA:41788]
  hexadecanoyl-[ACP] + H2O = hexadecanoate + holo-[ACP] + H(+) [RHEA:41932]
  (2E)-hexenoyl-[ACP] + NADPH + H(+) = hexanoyl-[ACP] + NADP(+) [RHEA:41832]
  (2E)-hexadecenoyl-[ACP] + NADPH + H(+) = hexadecanoyl-[ACP] + NADP(+) [RHEA:41912]
  3-oxooctadecanoyl-[ACP] + NADPH + H(+) = (3R)-hydroxyoctadecanoyl-[ACP] + NADP(+) [RHEA:41920]
Member: very-long-chain 3-oxoacyl-CoA synthase (EC 2.3.1.199). Genes: A0A7E4UXI3, A0A7E4UZS2, A0A7E4V7Z4, A0A7E4V9U8, A0A7E4VLV0, A0A7E4VXK7, A0A7E4W509, A0A7E4W8F9, A0A7E4W977, A0A7E4ZZC9
  a very-long-chain acyl-CoA + malonyl-CoA + H(+) = a very-long-chain 3-oxoacyl-CoA + CO2 + CoA [RHEA:32727]
Member: very-long-chain (3R)-3-hydroxyacyl-CoA dehydratase (EC 4.2.1.134). Genes: A0A7E4V5J0, A0A7E4W4B7
  a very-long-chain (3R)-3-hydroxyacyl-CoA = a very-long-chain (2E)-enoyl-CoA + H2O [RHEA:45812]

Pathway: fatty acid biosynthesis (lipid metabolism) in Panagrellus redivivus.
